Pathway: Vancomycin resistance - Bacteroides pectinophilus
KEGG pathway bpen01502
Organism: Bacteroides pectinophilus (Prokaryotes > Bacteria > Clostridia > unclassified Eubacteriales)
Derived from the reference map by orthology, which does not show that the pathway is active here.
Class: Human Diseases > Drug resistance: antimicrobial

Vancomycin (VCM) is a glycopeptide antibiotic agent that inhibits the synthesis of peptidolgycan in the production of bacterial cell walls. It is active in most Gram-positive bacteria and acts by binding to the D-Ala-D-Ala C-terminus of pentapeptide, thus blocking the addition of subunits to the peptidoglycan backbone. The resistance to VCM was first described among enterococci in the late 1980s in Europe. Subsequently, vancomycin-resistant enteococci (VRE) have been observed in many countries. The genes encoding resistance are carried on plasmids that can tranfer themselves from cell to cell and on tranponsons that can jump from plamids to the chromosome. Up to now, at least six resistance operon types are characterized, namely VanA, VanB, VanC, VanD, VanE and VanG. The VanA and VanB operons are detected on plasmids or in the chromosome, whereas the rest are found in the chromosome. In addition, Streptomyces, which is non-pathogenic, non-glycopeptide-producing actinomycete, also shows high-level resistance to VCM. In Streptomyces, novel genes (vanK and vanJ) are characterized with no counterparts found in the resistance clusters of pathogenic bacteria. The expression of vancomycin resistance pathway is induced by the VanS-VanR two component system, and D-Ala-D-Lac or D-Ala-D-Ser dipsipeptides are formed in place of D-Ala-D-Ala dipeptide. Thus, VCM cannot bind to pentadepsipeptide[D-Lac] or pentadepsipeptide[D-Ser]. The D-Ala-D-Lac variation shows high levels of resistance to VCM, especially in VanA type, wheras the D-Ala-D-Ser variation shows low levels of resistance. The modified pepidoglycan can interact with cross-linking enzymes (PBPs), thus cell wall is successfully formed.

Genes
* NQ488_02715: D-alanine--D-alanine ligase [K01921; EC 6.3.2.4]
* alr (NQ488_05515): alanine racemase [K01775; EC 5.1.1.1]
* NQ488_02710: UDP-N-acetylmuramoyl-tripeptide--D-alanyl-D-alanine ligase [K01929; EC 6.3.2.10]
* NQ488_01590: phospho-N-acetylmuramoyl-pentapeptide-transferase [K01000; EC 2.7.8.13]
* NQ488_02045: undecaprenyldiphospho-muramoylpentapeptide beta-N-acetylglucosaminyltransferase [K02563; EC 2.4.1.227]
